Non-phosphorylated Entner-Doudoroff pathway in Polaribacter MED152

Genome GCF_000152945.2 (Bacteroidota); 5 of 11 orthologous groups present.

- Gld, Glucose 1-dehydrogenase (COG2303; EC 1.1.5.9): MED152_RS05165 (WP_015480804.1, 571 aa)
- GntK, Gluconate kinase (COG3265; EC 2.7.1.12): MED152_RS13835 (WP_238559137.1, 163 aa)
- Gad, Gluconate dehydratase (COG4948; EC 4.2.1.39): MED152_RS03220 (WP_187288772.1, 344 aa)
- CutA, Glyceraldehyde dehydrogenase large chain (COG1529; EC 1.2.99.8): MED152_RS07435 (WP_015481246.1, 716 aa), MED152_RS09105 (WP_015481576.1, 716 aa)
- CutC, Glyceraldehyde dehydrogenase small chain (COG2080; EC 1.2.99.8): MED152_RS07430 (WP_015481245.1, 157 aa), MED152_RS09110 (WP_015481577.1, 152 aa)
Not found in this genome: Gdh (COG1063), Gnl (COG3386), GntF (COG1070), CutB (COG1319), GckA (COG2379), GarK (COG1929)
